AGORA2 Enterococcus faecalis ERR1203931: genome-scale metabolic model of Enterococcus faecalis ERR1203931 (version 2.01)
AGORA2 reconstructs the metabolism of human-associated microbes: drafts from KBase/ModelSEED refined with the DEMETER pipeline (Heinken et al. 2023, PMID 36658342).

The model has 1182 reactions, 1025 metabolites and 729 genes. Metabolites by compartment: cytosol 875, extracellular space 150.

Subsystems (reactions, genes):
- Exchange/demand reaction: 165, 126
- Transport, extracellular: 158, 171
- Glycerophospholipid metabolism: 151, 24
- Fatty acid synthesis: 109, 6
- Nucleotide interconversion: 63, 32
- Cell wall biosynthesis: 57, 29
- Glycolysis/gluconeogenesis: 30, 37
- Pentose phosphate pathway: 26, 20
- Ubiquinone and other terpenoid-quinone biosynthesis: 24, 6
- Pyrimidine synthesis: 23, 17
- Folate metabolism: 21, 10
- Peptide metabolism: 18, 2
- Valine, leucine, and isoleucine metabolism: 17, 8
- Pyruvate metabolism: 17, 22
- Pyrimidine catabolism: 15, 10
- Arginine and proline metabolism: 14, 19
- Purine catabolism: 12, 13
- Methionine and cysteine metabolism: 12, 14
- Terpenoid backbone biosynthesis: 12, 5
- Aminosugar metabolism: 11, 16
- Purine synthesis: 11, 13
- Reactions with no subsystem: 11, 11
- Fructose and mannose metabolism: 11, 10
- NAD metabolism: 11, 9
- Galactose metabolism: 10, 17
- Vitamin B12 metabolism: 10, 0
- Glycine, serine, alanine, and threonine metabolism: 10, 8
- Starch and sucrose metabolism: 10, 11
- Inositol phosphate metabolism: 9, 6
- Lysine metabolism: 8, 4
- CoA synthesis: 8, 8
- Phenylalanine metabolism: 8, 8
- Citric acid cycle: 7, 5
- Heme synthesis: 7, 2
- Thiamine metabolism: 7, 7
- Pentose and glucuronate interconversions: 6, 7
- Urea cycle: 5, 4
- Alanine and aspartate metabolism: 5, 6
- Squalene and cholesterol synthesis: 5, 5
- Vitamin B2 metabolism: 5, 5
- Glutamate metabolism: 5, 5
- Propanoate metabolism: 4, 4
- Nucleotide salvage pathway: 4, 4
- Glutathione metabolism: 4, 4
- Cholesterol metabolism: 4, 5
- Tyrosine metabolism: 4, 4
- Vitamin B6 metabolism: 3, 3
- Fatty acid oxidation: 3, 5
- Butanoate metabolism: 3, 2
- Plant polysaccharide degradation: 3, 0
- Glyoxylate and dicarboxylate metabolism: 3, 2
- ROS detoxification: 3, 3
- Benzoate degradation: 2, 2
- Nucleotide sugar metabolism: 2, 2
- tRNA Charging: 2, 1
- Unassigned: 2, 6
- Aminobenzoate degradation: 1, 1
- Ascorbate and aldarate metabolism: 1, 1
- Biotin metabolism: 1, 3
- Tetrahydrobiopterin metabolism: 1, 1
- Miscellaneous: 1, 0
- Biosynthesis of siderophore group nonribosomal peptides: 1, 1
- Oxidative phosphorylation: 1, 1
- Lipoate metabolism: 1, 2
- Selenoamino acid metabolism: 1, 1
- Lipopolysaccharide biosynthesis: 1, 1
- Others: 1, 1
- Sulfur metabolism: 1, 2